Organism: Selaginella moellendorffii
Source: MapMan bin assignment (PLAZA 5.0)

Genes assigned to this bin (2):
- SMO086G0052
- SMO086G0063

MapMan bin: Photosynthesis > photophosphorylation > chlororespiration > NADH dehydrogenase-like (NDH) complex > subcomplex A > component NdhK
Identifier: 1.1.8.1.2.4
Parent bin: Photosynthesis > photophosphorylation > chlororespiration > NADH dehydrogenase-like (NDH) complex > subcomplex A
